MapMan bin: Cell cycle organisation > mitosis and meiosis > metaphase to anaphase transition > Anaphase-Promoting Complex/Cyclosome (APC/C)-dependent ubiquitination > APC/C E3 ubiquitin protein ligase complex > catalytic core subcomplex > scaffold component APC2
Species: Populus trichocarpa
Database: MapMan bin assignment (PLAZA 5.0)
Identifier: 13.3.3.1.1.3.1
Parent bin: Cell cycle organisation > mitosis and meiosis > metaphase to anaphase transition > Anaphase-Promoting Complex/Cyclosome (APC/C)-dependent ubiquitination > APC/C E3 ubiquitin protein ligase complex > catalytic core subcomplex

Genes assigned to this bin (1):
- LOC7498184 (anaphase-promoting complex subunit 2)
